Transport of fatty acids

Organism: Rattus norvegicus
Source: Reactome R-RNO-804914; GO: long-chain fatty acid transport (GO:0015909)

Inferred computationally, by protein orthology, from the curated human pathway; names of forms and residue numbers follow that pathway's proteins.

Parent pathway: Transport of vitamins, nucleosides, and related molecules

Evidence (PubMed): 17495600, 12856180

Steps (the source gives no order):

1. LCNs bind lipids
Inputs: lipid + LCNs
Outputs: LCNs:lipids
Location: extracellular region
Where:
  LCNs = any of Homologues of LCN1, LCN12, APOD dimer, B3EY87
  Homologues of LCN1 = any of LCN1, Vegp2
  APOD dimer = complex of 2 APOD
  LCNs:lipids = complex of lipid, LCNs
Evidence (PubMed): 16504339, 20124557, 7684291, 3453108, 19946382, 7918467

2. SLC27A1,4,6 transport LCFAs from extracellular region to cytosol
Inputs: Long chain fatty acids [extracellular region]
Outputs: Long chain fatty acids [cytosol]
Catalysed by: SLC27A1,4,6 [plasma membrane], fatty acid transmembrane transporter activity
Where:
  Long chain fatty acids = any of OLEA, DDCX, MYSA, PALM, AA, DECA, LGCA, LINA, stearic acid
  OLEA = oleate
  DDCX = dodecanoate
  MYSA = tetradecanoic acid
  PALM = hexadecanoate
  AA = icosanoic acid
  DECA = decanoate
  LGCA = tetracosanoic acid
  LINA = linoleic acid
  stearic acid = magnesium distearate
  SLC27A1,4,6 = any of Slc27a1, Slc27a4, Slc27a6
Evidence (PubMed): 10518211, 12235169, 9878842, 12556534

Participating genes (8): Apod, B3EY87, Lcn1, Lcn12, Slc27a1, Slc27a4, Slc27a6, Vegp2